# Cell cycle organisation > mitosis and meiosis

Organism: Musa acuminata
Source: MapMan bin assignment (PLAZA 5.0)

Cell cycle organisation > mitosis and meiosis > chromatin condensation (8):
Ma09_g16230, Ma01_g15690, Ma06_g32650, Ma07_g17920, Ma09_g15330, Ma11_g01410, Ma01_g19490, Ma09_g09250

Cell cycle organisation > mitosis and meiosis > chromosome segregation (25):
Ma02_g03610, Ma03_g07080, Ma03_g09930, Ma04_g09690, Ma04_g35720, Ma04_g38130, Ma04_g39000, Ma05_g26390, Ma05_g26640, Ma06_g30720, Ma06_g31220, Ma06_g36420, Ma07_g14250, Ma08_g09050, Ma08_g19480, Ma08_g19570, Ma08_g25230, Ma08_g25240, Ma09_g02960, Ma09_g02970, Ma09_g23310, Ma10_g05580, Ma11_g08160, Ma11_g08180, Ma11_g12350

Cell cycle organisation > mitosis and meiosis > metaphase to anaphase transition (28):
Ma09_g29800, Ma06_g38230, Ma11_g06810, Ma05_g06860, Ma04_g25280, Ma03_g08640, Ma11_g02700, Ma00_g02090, Ma10_g08650, Ma08_g15780, Ma05_g20250, Ma11_g21790, Ma05_g24720, Ma08_g25140, Ma08_g31190, Ma04_g22820, Ma10_g29430, Ma11_g19850, Ma01_g19370, Ma09_g16310, Ma08_g21930, Ma10_g01970, Ma03_g20280, Ma03_g22320, Ma07_g24200,
Ma05_g29350, Ma11_g04450, Ma01_g12970

Cell cycle organisation > mitosis and meiosis > sister chromatid separation (44):
Ma10_g10700, Ma11_g20460, Ma07_g03760, Ma03_g11390, Ma09_g14890, Ma09_g09100, Ma01_g09880, Ma04_g10920, Ma06_g32000, Ma05_g01420, Ma06_g31800, Ma09_g20810, Ma05_g30430, Ma09_g24830, Ma03_g01380, Ma10_g23970, Ma05_g22170, Ma05_g23830, Ma04_g12110, Ma06_g33260, Ma04_g12890, Ma01_g18210, Ma09_g07070, Ma06_g19270, Ma05_g19390,
Ma05_g17430, Ma04_g12880, Ma06_g19540, Ma07_g03610, Ma10_g16600, Ma04_g01090, Ma03_g04140, Ma06_g01630, Ma08_g17670, Ma08_g08140, Ma10_g08800, Ma09_g12880, Ma07_g02960, Ma09_g12510, Ma09_g14880, Ma05_g14190, Ma04_g35410, Ma02_g16150, Ma11_g24660

Cell cycle organisation > mitosis and meiosis > meiotic recombination (64):
Ma00_g02630, Ma01_g05580, Ma01_g11010, Ma01_g19620, Ma01_g22470, Ma01_g23280, Ma02_g01410, Ma02_g17360, Ma02_g22530, Ma03_g04970, Ma03_g17780, Ma03_g19430, Ma03_g29700, Ma04_g12750, Ma04_g14340, Ma04_g21400, Ma04_g26290, Ma04_g29390, Ma04_g31080, Ma05_g00480, Ma05_g00650, Ma05_g13940, Ma05_g21740, Ma05_g30400, Ma06_g03180,
Ma06_g04600, Ma06_g12770, Ma06_g13410, Ma06_g19160, Ma06_g29380, Ma06_g29930, Ma06_g31190, Ma06_g35210, Ma06_g36460, Ma06_g37590, Ma07_g04460, Ma07_g13670, Ma07_g21150, Ma08_g01040, Ma08_g05140, Ma08_g07850, Ma08_g11270, Ma08_g27560, Ma08_g32560, Ma08_g33070, Ma09_g00130, Ma09_g03920, Ma09_g07000, Ma09_g10510, Ma09_g13200,
Ma09_g14240, Ma09_g18040, Ma09_g27980, Ma09_g31440, Ma10_g08030, Ma10_g11540, Ma10_g12000, Ma10_g18520, Ma10_g29080, Ma11_g07040, Ma11_g11310, Ma11_g18700, Ma11_g22600, Ma11_g22610

Identifier: 13.3
Parent bin: Cell cycle organisation
Child terms with annotated genes: Cell cycle organisation > mitosis and meiosis > chromatin condensation (8); Cell cycle organisation > mitosis and meiosis > chromosome segregation (25); Cell cycle organisation > mitosis and meiosis > metaphase to anaphase transition (28); Cell cycle organisation > mitosis and meiosis > sister chromatid separation (44); Cell cycle organisation > mitosis and meiosis > meiotic recombination (64)
